fwgem Scytosiphon promiscuus MALE: NAD salvage pathway V (PNC V cycle)
Organism: Scytosiphon promiscuus
3 reactions and 4 genes.

1. Nicotinate D-ribonucleotide:pyrophosphate phosphoribosyltransferase (NICOTINATEPRIBOSYLTRANS-RXN)
   nicotinate + 5-phospho-α-D-ribose 1-diphosphate + ATP + H2O → β-nicotinate D-ribonucleotide + diphosphate + ADP + phosphate  (cytosol)
   Genes: S_promiscuus_M_contig1_703_1

2. ATP:nicotinamide-nucleotide adenylyltransferase (NICONUCADENYLYLTRAN-RXN)
   β-nicotinate D-ribonucleotide + ATP + H+ → nicotinate adenine dinucleotide + diphosphate  (cytosol)
   Genes: (S_promiscuus_M_contig9_18647_1) or (S_promiscuus_M_contig26_7803_1)

3. Deamido-NAD+:L-glutamine amido-ligase (AMP-forming) (NAD-SYNTH-GLN-RXN)
   ATP + nicotinate adenine dinucleotide + L-glutamine + H2O → H+ + L-glutamate + AMP + diphosphate + NAD+  (cytosol)
   Genes: S_promiscuus_M_contig4_12648_1